# Multi-process regulation > Programmed Cell Death (PCD) system > PCD suppressor (BON)

Organism: Tarenaya hassleriana
Source: MapMan bin assignment (PLAZA 5.0)

Genes assigned to this bin (3):
- THA.LOC104804658
- THA.LOC104818282
- THA.LOC104821056

Identifier: 27.2.5
Parent bin: Multi-process regulation > Programmed Cell Death (PCD) system
